Organism: Brachypteracias leptosomus. Proteins placed by automatic annotation (unreviewed entries).

Member: glycine hydroxymethyltransferase (EC 2.1.2.1). Genes: Shmt1 (BRALEP_R13103, A0A7L2V1F7)
  (6R)-5,10-methylene-5,6,7,8-tetrahydrofolate + glycine + H2O = (6S)-5,6,7,8-tetrahydrofolate + L-serine [RHEA:15481]
Member: methylenetetrahydrofolate reductase (NADPH) (EC 1.5.1.53); methylenetetrahydrofolate reductase [NAD(P)H] (EC 1.5.1.20). Genes: Mthfr_0 (BRALEP_R12655, A0A7L2VCU5), Mthfr_1 (BRALEP_R12662, A0A7L2VD61)
  (6S)-5-methyl-5,6,7,8-tetrahydrofolate + NADP(+) = (6R)-5,10-methylene-5,6,7,8-tetrahydrofolate + NADPH + H(+) [RHEA:19817]
Member: methenyltetrahydrofolate cyclohydrolase (EC 3.5.4.9); formate--tetrahydrofolate ligase (EC 6.3.4.3). Genes: Mthfd1 (BRALEP_R03678, A0A7L2V292)
  (6R)-5,10-methenyltetrahydrofolate + H2O = (6R)-10-formyltetrahydrofolate + H(+) [RHEA:23700]
  (6S)-5,6,7,8-tetrahydrofolate + formate + ATP = (6R)-10-formyltetrahydrofolate + ADP + phosphate [RHEA:20221]
Other members. Genes: Mthfd1l (BRALEP_R02701, A0A7L2VJ46), Shmt2 (BRALEP_R08904, A0A7L2VU75)

Pathway: tetrahydrofolate interconversion (one-carbon metabolism) in Brachypteracias leptosomus.
